Lipopolysaccharide Biosynthesis / Recycling in Acidisphaera rubrifaciens HS AP3
Subsystem of EMBL GEMs Acidisphaera rubrifaciens HS AP3, a genome-scale metabolic model of Acidisphaera rubrifaciens HS AP3. It holds 15 reactions and 7 genes.
The model file names no subsystems; reactions are grouped by the subsystem or pathway that their identifiers have in BiGG, VMH, KEGG or MetaCyc, so a group may be only a fragment of its pathway.

- D-Arabinose 5-phosphate + H2O + Phosphoenolpyruvate → 3-Deoxy-D-manno-octulosonate 8-phosphate + Phosphate in the cytosol. 3-deoxy -D-manno-octulosonic -acid 8-phosphate synthase (EC 2.5.1.55), encoded by WP_048861640.1.
- H2O + 3-Deoxy-D-manno-octulosonate 8-phosphate → 3-Deoxy-D-manno-2-octulosonate + Phosphate in the cytosol. 3-deoxy-manno-octulosonate-8-phosphatase (EC 3.1.3.45), no gene assigned.
- CTP + 3-Deoxy-D-manno-2-octulosonate → CMP-3-deoxy-D-manno-octulosonate + Diphosphate in the cytosol. 3-deoxy-manno-octulosonate cytidylyltransferase (EC 2.7.7.38), encoded by WP_048860247.1.
- CMP-3-deoxy-D-manno-octulosonate + 2,3,2'3'-Tetrakis(beta-hydroxymyristoyl)-D-glucosaminyl-1,6-beta-D-glucosamine 1,4'-bisphosphate → CMP + H+ + KDO-lipid IV(A) in the cytosol. 3-deoxy-D-manno-octulosonic acid transferase (EC 2.4.99.12), no gene assigned.
- CMP-3-deoxy-D-manno-octulosonate + KDO-lipid IV(A) → CMP + H+ + KDO(2)-lipid IV(A) in the cytosol. 3-deoxy-D-manno-octulosonic acid transferase (EC 2.4.99.13), no gene assigned.
- Undecaprenyl phosphate + UDPgalactose → UMP + Undecaprenyl-diphosphate-galactose in the cytosol. Galactosyltransferase LPS O antigen biosynthesis, no gene assigned.
- DTDP-L-rhamnose + Undecaprenyl-diphosphate-galactose → DTDP + H+ + Undecaprenyl-diphosphate-galactose-rhamnose in the cytosol. Rhamnosyl transferase LPS O antigen biosynthesis, no gene assigned.
- GDP-D-mannose + Undecaprenyl-diphosphate-galactose-rhamnose → GDP + H+ + Undecaprenyl-diphosphate-galactose-rhamnose-mannose in the cytosol. Mannosyl transferase LPS O antigen biosynthesis, no gene assigned.
- Undecaprenyl-diphosphate-galactose-rhamnose-mannose + CDP-abequose → CDP + H+ + Undecaprenyl diphosphate galactose-rhamnose-mannose-abequose in the cytosol. Abequosyl transferase LPS O antigen biosynthesis, no gene assigned.
- (R)-3-Hydroxytetradecanoyl-[acyl-carrier protein] + UDP-N-acetyl-D-glucosamine ⇌ Acyl carrier protein + UDP-3-O-(3-hydroxytetradecanoyl)-N-acetylglucosamine in the cytosol. UDP-N-acetylglucosamine acyltransferase (EC 2.3.1.129), encoded by WP_048861971.1 or (WP_048861971.1 and WP_048863360.1).
- H2O + UDP-3-O-(3-hydroxytetradecanoyl)-N-acetylglucosamine → Acetate + UDP-3-O-(3-hydroxytetradecanoyl)-D-glucosamine in the cytosol. UDP-3-O-acetylglucosamine deacetylase (EC 3.5.1.108), encoded by WP_048863102.1.
- (R)-3-Hydroxytetradecanoyl-[acyl-carrier protein] + UDP-3-O-(3-hydroxytetradecanoyl)-D-glucosamine → Acyl carrier protein + H+ + UDP-2,3-bis(3-hydroxytetradecanoyl)glucosamine in the cytosol. UDP-3-O-(3-hydroxymyristoyl)glucosamine acyltransferase (EC 2.3.1.191), encoded by WP_052945235.1.
- 2,3-Bis(3-hydroxytetradecanoyl)-beta-D-glucosaminyl 1-phosphate + UDP-2,3-bis(3-hydroxytetradecanoyl)glucosamine → H+ + Lipid A Disaccharide + UDP in the cytosol. Lipid A disaccaride synthase (EC 2.4.1.182), no gene assigned.
- ATP + Lipid A Disaccharide → ADP + H+ + 2,3,2'3'-Tetrakis(beta-hydroxymyristoyl)-D-glucosaminyl-1,6-beta-D-glucosamine 1,4'-bisphosphate in the cytosol. Tetraacyldisaccharide 4'kinase (EC 2.7.1.130), no gene assigned.
- H2O + UDP-2,3-bis(3-hydroxytetradecanoyl)glucosamine → 2 H+ + 2,3-Bis(3-hydroxytetradecanoyl)-beta-D-glucosaminyl 1-phosphate + UMP in the cytosol. UDP-sugar hydrolase (EC 3.6.1.54), encoded by WP_048861245.1.